Gut microbiome atlas model msp_1326: Valine, leucine and isoleucine degradation
Organism: unclassified Mitsuokella (metagenomic species pangenome msp_1326)
6 reactions.
The model file names no subsystems; reactions are grouped by the subsystem or pathway that their identifiers have in BiGG, VMH, KEGG or MetaCyc, so a group may be only a fragment of its pathway.

reaction | equation | compartment | EC | gene rule | PMID
L-Leucine:2-oxoglutarate aminotransferase | 2-Oxoglutarate + L-Leucine ⇌ L-Glutamate + 4MOP | cytosol | 2.6.1.42, 2.6.1.6, 2.6.1.67 | - | -
L-Valine:2-oxoglutarate aminotransferase | 2-Oxoglutarate + L-Valine ⇌ L-Glutamate + 3-Methyl-2-oxobutanoate | cytosol | 2.6.1.42, 2.6.1.6 | - | -
L-Isoleucine:2-oxoglutarate aminotransferase | 2-Oxoglutarate + L-Isoleucine ⇌ L-Glutamate + 3MOP | cytosol | 2.6.1.42 | - | -
L-3-Amino-isobutanoate:2-oxoglutarate aminotransferase | 2-Oxoglutarate + L-3-Amino-isobutyrate ⇌ L-Glutamate + 3-Oxo-2-methylpropanoate | cytosol | 2.6.1.22 | - | -
(S)-Methylmalonate semialdehyde:NAD+ oxidoreductase | H2O + NAD + 3-Oxo-2-methylpropanoate → NADH + 2 H+ + Methylmalonate | cytosol | 1.2.1.3 | - | -
Propanoyl-CoA:carbon-dioxide ligase (ADP-forming) | ATP + Propionyl-CoA + H2CO3 → ADP + Phosphate + H+ + D-methylmalonyl-CoA | cytosol | 6.4.1.3 | - | -